TRNA-queuosine biosynthesis in Kingella potus

Class: tRNA modification. Proteins placed by automatic annotation (unreviewed entries).

Member: preQ1 synthase (EC 1.7.1.13). Genes: queF (NCTC13336_00118, A0A377R0T0)
  7-aminomethyl-7-carbaguanine + 2 NADP(+) = 7-cyano-7-carbaguanine + 2 NADPH + 3 H(+) [RHEA:13409]
Member: tRNA-guanosine(34) preQ1 transglycosylase (EC 2.4.2.29). Genes: tgt (NCTC13336_01403, A0A377R1A2)
  7-aminomethyl-7-carbaguanine + guanosine(34) in tRNA = 7-aminomethyl-7-carbaguanosine(34) in tRNA + guanine [RHEA:24104]
Member: S-adenosylmethionine:tRNA ribosyltransferase-isomerase (EC 2.4.99.17). Genes: queA (NCTC13336_02227, A0A377R4A3)
  7-aminomethyl-7-carbaguanosine(34) in tRNA + S-adenosyl-L-methionine = epoxyqueuosine(34) in tRNA + adenine + L-methionine + 2 H(+) [RHEA:32155]
Member: epoxyqueuosine reductase (EC 1.17.99.6). Genes: queH (NCTC13336_02223, A0A377R5P5)
  epoxyqueuosine(34) in tRNA + AH2 = queuosine(34) in tRNA + A + H2O [RHEA:32159]
